L-methionine biosynthesis via salvage pathway in Modicisalibacter muralis

Class: Amino-acid biosynthesis. Proteins placed by automatic annotation (unreviewed entries).

Sub-pathway: S-methyl-5-thio-alpha-D-ribose 1-phosphate from S-methyl-5'-thioadenosine (hydrolase route)
Step 1 of 2: adenosylhomocysteine nucleosidase (EC 3.2.2.9); methylthioadenosine nucleosidase (EC 3.2.2.16). Genes: mtnN (SAMN05661010_00468, A0A1G9FP68)
  S-methyl-5'-thioadenosine + H2O = 5-(methylsulfanyl)-D-ribose + adenine [RHEA:13617]
  5'-deoxyadenosine + H2O = 5-deoxy-D-ribose + adenine [RHEA:29859]
  S-adenosyl-L-homocysteine + H2O = S-(5-deoxy-D-ribos-5-yl)-L-homocysteine + adenine [RHEA:17805]

Sub-pathway: L-methionine from S-methyl-5-thio-alpha-D-ribose 1-phosphate
Step 1 of 6: S-methyl-5-thioribose-1-phosphate isomerase (EC 5.3.1.23). Genes: mtnA (SAMN05661010_00685, A0A1G9GEK5)
  5-(methylsulfanyl)-alpha-D-ribose 1-phosphate = 5-(methylsulfanyl)-D-ribulose 1-phosphate [RHEA:19989]
  5-deoxy-alpha-D-ribose 1-phosphate = 5-deoxy-D-ribulose 1-phosphate [RHEA:61296]
Step 2 of 6: methylthioribulose 1-phosphate dehydratase (EC 4.2.1.109). Genes: mtnB (SAMN05661010_01633, A0A1G9JWJ8)
  5-(methylsulfanyl)-D-ribulose 1-phosphate = 5-methylsulfanyl-2,3-dioxopentyl phosphate + H2O [RHEA:15549]
Step 3 of 6: acireductone synthase (EC 3.1.3.77). Genes: mtnC (SAMN05661010_01631, A0A1G9JVB6)
  5-methylsulfanyl-2,3-dioxopentyl phosphate + H2O = 1,2-dihydroxy-5-(methylsulfanyl)pent-1-en-3-one + phosphate [RHEA:21700]
Step 5 of 6: acireductone dioxygenase (Fe(2+)-requiring) (EC 1.13.11.54); acireductone dioxygenase (Ni(2+)-requiring) (EC 1.13.11.53). Genes: mtnD (SAMN05661010_01632, A0A1G9JV32)
  1,2-dihydroxy-5-(methylsulfanyl)pent-1-en-3-one + O2 = 4-methylsulfanyl-2-oxobutanoate + formate + 2 H(+) [RHEA:24504]
  1,2-dihydroxy-5-(methylsulfanyl)pent-1-en-3-one + O2 = 3-(methylsulfanyl)propanoate + CO + formate + 2 H(+) [RHEA:14161]
